Organism: Methanofollis formosanus. Proteins placed by automatic annotation (unreviewed entries).

Sub-pathway: 5-aminolevulinate from L-glutamyl-tRNA(Glu)
Step 1 of 2: glutamyl-tRNA reductase (EC 1.2.1.70). Genes: hemA (E2N92_02235, A0A8G1A4D7)
  (S)-4-amino-5-oxopentanoate + tRNA(Glu) + NADP(+) = L-glutamyl-tRNA(Glu) + NADPH + H(+) [RHEA:12344]
Step 2 of 2: glutamate-1-semialdehyde 2,1-aminomutase (EC 5.4.3.8). Genes: hemL (E2N92_02245, A0A8G1EFX9)
  (S)-4-amino-5-oxopentanoate = 5-aminolevulinate [RHEA:14265]

Sub-pathway: coproporphyrinogen-III from 5-aminolevulinate
Step 1 of 4: porphobilinogen synthase (EC 4.2.1.24). Genes: hemB (E2N92_02240, A0A8G1EFP5)
  2 5-aminolevulinate = porphobilinogen + 2 H2O + H(+) [RHEA:24064]

Pathway: protoporphyrin-IX biosynthesis (porphyrin-containing compound metabolism) in Methanofollis formosanus.
